EMBL GEMs Corynebacterium riegelii PUDD 83A45: Cysteine Metabolism
Organism: Corynebacterium riegelii PUDD 83A45
8 reactions and 10 genes.
The model file names no subsystems; reactions are grouped by the subsystem or pathway that their identifiers have in BiGG, VMH, KEGG or MetaCyc, so a group may be only a fragment of its pathway.

1. Alanyl aminopeptidase (cys-gly), EC 3.4.13.18
   Cys-Gly + H2O -> L-Cysteine + Glycine  (cytosol)
   Genes: AK829_RS01375 [WP_052203578_1] or pepN [WP_052206274_1]

2. Sulfate adenyltransferase, EC 2.7.7.4
   ATP + GTP + H2O + Sulfate -> Adenosine 5'-phosphosulfate + GDP + Phosphate + Diphosphate  (cytosol)
   Genes: tuf [WP_052205408_1] or (cysD [WP_052205918_1] and AK829_RS11110 [WP_052205920_1])

3. Adenylyl-sulfate kinase, EC 2.7.1.25
   Adenosine 5'-phosphosulfate + ATP -> ADP + H+ + 3'-Phosphoadenylyl sulfate  (cytosol)
   Genes: cysD [WP_052205918_1] and AK829_RS11110 [WP_052205920_1]

4. Phosphoadenylyl-sulfate reductase (thioredoxin), EC 1.8.4.8
   3'-Phosphoadenylyl sulfate + Reduced thioredoxin -> 2 H+ + Adenosine 3',5'-bisphosphate + Sulfite + Oxidized thioredoxin  (cytosol)
   Genes: AK829_RS10470 [WP_052205779_1] or WP_052205916.1

5. 3',5'-bisphosphate nucleotidase, EC 3.1.3.7
   H2O + Adenosine 3',5'-bisphosphate -> AMP + Phosphate  (cytosol)
   Genes: AK829_RS06120 [WP_052205063_1]

6. Sulfite reductase  NADPH2, EC 1.8.1.2
   5 H+ + 3 NADPH + Sulfite -> 3 H2O + Hydrogen sulfide + 3 NADP+  (cytosol)

7. Cysteine synthase, EC 2.5.1.65
   O-Acetyl-L-serine + Hydrogen sulfide -> Acetate + L-Cysteine + H+  (cytosol)
   Genes: cysK [WP_052206245_1]

8. Serine O-acetyltransferase, EC 2.3.1.30
   Acetyl-CoA + L-Serine <-> O-Acetyl-L-serine + CoA  (cytosol)
   Genes: epsC [WP_052206242_1]